Pathway: Cysteine and methionine metabolism - Pyrobaculum arsenaticum
KEGG pathway pas00270
Organism: Pyrobaculum arsenaticum (Prokaryotes > Archaea > Thermoproteota > Pyrobaculum)
Genes are placed on KEGG's reference pathway by orthology. The organism may not use every step.
Class: Metabolism > Amino acid metabolism

Cysteine and methionine are sulfur-containing amino acids. Cysteine is synthesized from serine through different pathways in different organism groups. In bacteria and plants, cysteine is converted from serine (via acetylserine) by transfer of hydrogen sulfide. In animals, methionine-derived homocysteine is used as sulfur source and its condensation product with serine (cystathionine) is converted to cysteine. Cysteine is metabolized to pyruvate in multiple routes. Methionine is an essential amino acid, which animals cannot synthesize. In bacteria and plants, methionine is synthesized from aspartate. S-Adenosylmethionine (SAM), synthesized from methionine and ATP, is a methyl group donor in many important transfer reactions including DNA methylation for regulation of gene expression. SAM may also be used to regenerate methionine in the methionine salvage pathway.

## Methionine biosynthesis, aspartate => homoserine => methionine (module M00017, partly present)
1. L-Aspartate => 4-Phospho-L-aspartate. ATP + L-Aspartate <=> ADP + 4-Phospho-L-aspartate (R00480, EC 2.7.2.4). Catalysed by aspartate kinase: Pars_0958.
2. 4-Phospho-L-aspartate => L-Aspartate 4-semialdehyde. L-Aspartate 4-semialdehyde + Orthophosphate + NADP+ <=> 4-Phospho-L-aspartate + NADPH + H+ (R02291, EC 1.2.1.11). Catalysed by aspartate-semialdehyde dehydrogenase: Pars_0957.
3. L-Aspartate 4-semialdehyde <=> L-Homoserine. L-Homoserine + NAD+ <=> L-Aspartate 4-semialdehyde + NADH + H+ (R01773, EC 1.1.1.3). Catalysed by homoserine dehydrogenase: Pars_0949. Alternatively: L-Homoserine + NADP+ <=> L-Aspartate 4-semialdehyde + NADPH + H+ (R01775, EC 1.1.1.3). Catalysed by homoserine dehydrogenase: Pars_0949.
4. L-Homoserine <=> O-Succinyl-L-homoserine. Reaction R01777. No gene is listed for this step.
5. O-Succinyl-L-homoserine => L-Cystathionine. O-Succinyl-L-homoserine + L-Cysteine <=> L-Cystathionine + Succinate (R03260, EC 2.5.1.48). Catalysed by cystathionine gamma-synthase: Pars_1485.
6. From the product of step 3: L-Homoserine => O-Phospho-L-homoserine. ATP + L-Homoserine <=> ADP + O-Phospho-L-homoserine (R01771, EC 2.7.1.39). Catalysed by homoserine kinase: Pars_1078.
7. O-Phospho-L-homoserine => L-Cystathionine. Reaction R13363. No gene is listed for this step.
8. L-Cystathionine => L-Homocysteine. Reaction R01286. No gene is listed for this step.
9. L-Homocysteine => L-Methionine. 5-Methyltetrahydropteroyltri-L-glutamate + L-Homocysteine <=> Tetrahydropteroyltri-L-glutamate + L-Methionine (R04405, EC 2.1.1.14). Catalysed by 5-methyltetrahydropteroyltriglutamate--homocysteine methyltransferase: Pars_1072.

## Methionine degradation (module M00035, partly present)
1. L-Methionine => S-Adenosyl-L-methionine. Orthophosphate + Diphosphate + S-Adenosyl-L-methionine <=> ATP + L-Methionine + H2O (R00177, EC 2.5.1.6). Catalysed by S-adenosylmethionine synthetase: Pars_2333.
2. S-Adenosyl-L-methionine => S-Adenosyl-L-homocysteine. S-Adenosyl-L-methionine + DNA cytosine <=> S-Adenosyl-L-homocysteine + 5-Methylcytosine in DNA (R04858, EC 2.1.1.37). Catalysed by DNA (cytosine-5)-methyltransferase 1: Pars_1839.
3. S-Adenosyl-L-homocysteine => L-Homocysteine. S-Adenosyl-L-homocysteine + H2O <=> Adenosine + L-Homocysteine (R00192, EC 3.13.2.1). Catalysed by adenosylhomocysteinase: Pars_1679.
4. L-Serine + L-Homocysteine => L-Cystathionine. Reaction R01290. No gene is listed for this step.

## Further reactions
- S-Adenosyl-L-methionine => S-Adenosylmethioninamine. S-Adenosyl-L-methionine + H+ <=> S-Adenosylmethioninamine + CO2 (R00178, EC 4.1.1.50). Catalysed by S-adenosylmethionine decarboxylase: Pars_0617, Pars_0747.
- S-Adenosylmethioninamine => 5'-Methylthioadenosine. S-Adenosylmethioninamine + Putrescine <=> 5'-Methylthioadenosine + Spermidine (R01920, EC 2.5.1.16). Catalysed by spermidine synthase: Pars_0284.
- 5'-Methylthioadenosine => S-Methyl-5-thio-D-ribose 1-phosphate. 5'-Methylthioadenosine + Orthophosphate <=> Adenine + S-Methyl-5-thio-D-ribose 1-phosphate (R01402, EC 2.4.2.28). Catalysed by 5'-methylthioadenosine phosphorylase: Pars_0610, Pars_1752.
- S-Methyl-5-thio-D-ribose 1-phosphate <=> S-Methyl-5-thio-D-ribulose 1-phosphate (R04420, EC 5.3.1.23). Catalysed by methylthioribose-1-phosphate isomerase: Pars_0008.
- O-Acetyl-L-homoserine => L-Homocysteine. O-Acetyl-L-homoserine + Thiosulfate + Thioredoxin + H+ <=> L-Homocysteine + Sulfite + Thioredoxin disulfide + Acetate (R02026). Catalysed by cystathionine gamma-synthase: Pars_1485.
- O-Acetyl-L-homoserine => L-Cystathionine. O-Acetyl-L-homoserine + L-Cysteine <=> L-Cystathionine + Acetate (R03217, EC 2.5.1.48). Catalysed by cystathionine gamma-synthase: Pars_1485.
- O-Succinyl-L-homoserine => 2-Oxobutanoate. O-Succinyl-L-homoserine + H2O <=> 2-Oxobutanoate + Succinate + Ammonia (R00999, EC 2.5.1.48). Catalysed by cystathionine gamma-synthase: Pars_1485.
- 2-Oxobutanoate <=> (S)-2-Aminobutanoate. (S)-2-Aminobutanoate + 2-Oxoglutarate <=> 2-Oxobutanoate + L-Glutamate (R10991, EC 2.6.1.42). Catalysed by branched-chain amino acid aminotransferase: Pars_1721.
- O-Succinyl-L-homoserine => L-Homocysteine. O-Succinyl-L-homoserine + Hydrogen sulfide <=> L-Homocysteine + Succinate (R01288, EC 2.5.1.48). Catalysed by cystathionine gamma-synthase: Pars_1485.
- 3-Sulfino-L-alanine => 3-Sulfinylpyruvate. 3-Sulfino-L-alanine + 2-Oxoglutarate <=> 3-Sulfinylpyruvate + L-Glutamate (R02619, EC 2.6.1.1). Catalysed by aspartate aminotransferase: Pars_1904, Pars_2040.
- Mercaptopyruvate => Pyruvate. Mercaptopyruvate + Thioredoxin <=> Hydrogen sulfide + Pyruvate + Thioredoxin disulfide (R03105, EC 2.8.1.2). Catalysed by thiosulfate/3-mercaptopyruvate sulfurtransferase: Pars_0899.
- L-Cysteine <=> Mercaptopyruvate. L-Cysteine + 2-Oxoglutarate <=> Mercaptopyruvate + Glutamate (R00896, EC 2.6.1.1). Catalysed by aspartate aminotransferase: Pars_1904, Pars_2040.
- L-Cysteate <=> 3-Sulfopyruvate. L-Cysteate + 2-Oxoglutarate <=> 3-Sulfopyruvate + L-Glutamate (R02433, EC 2.6.1.1). Catalysed by aspartate aminotransferase: Pars_1904, Pars_2040.
- 3-Phosphonooxypyruvate <=> 3-Phospho-D-glycerate. 3-Phospho-D-glycerate + NAD+ <=> 3-Phosphonooxypyruvate + NADH + H+ (R01513, EC 1.1.1.95). Catalysed by D-3-phosphoglycerate dehydrogenase / 2-oxoglutarate reductase: Pars_1736.
- (2R)-3-Sulfolactate <=> 3-Sulfopyruvate. (2R)-3-Sulfolactate + NAD+ <=> 3-Sulfopyruvate + NADH + H+ (R07136, EC 1.1.1.37). Catalysed by malate dehydrogenase: Pars_1571.
